Organism: Digitaria exilis
Source: MapMan bin assignment (PLAZA 5.0)

Polypeptide (17):
Dexi1A01G0004100, Dexi1B01G0004210, Dexi3A01G0012910, Dexi3B01G0013190, Dexi4A01G0003980, Dexi4A01G0022320, Dexi4B01G0004080, Dexi4B01G0021530, Dexi5A01G0008090, Dexi5B01G0005230, Dexi5B01G0008590, Dexi7A01G0009700, Dexi7B01G0010560, Dexi8A01G0014050, Dexi9A01G0004710, Dexi9A01G0012760, Dexi9B01G0004470

MapMan bin: Phytohormone action > signalling peptides > NCRP (non-cysteine-rich-peptide) category > CLE-peptide activity
Identifier: 11.10.1.10
Parent bin: Phytohormone action > signalling peptides > NCRP (non-cysteine-rich-peptide) category
Child terms with annotated genes: Phytohormone action > signalling peptides > NCRP (non-cysteine-rich-peptide) category > CLE-peptide activity > CLE-precursor polypeptide (17)
